Urea cycle in Erithacus rubecula

Class: Nitrogen metabolism. Proteins placed by automatic annotation (unreviewed entries).

Sub-pathway: (N(omega)-L-arginino)succinate from L-aspartate and L-citrulline
Step 1 of 1: argininosuccinate synthase (EC 6.3.4.5). Genes: Ass1 (ERIRUB_R12149, A0A7K7GIU5)
  L-citrulline + L-aspartate + ATP = 2-(N(omega)-L-arginino)succinate + AMP + diphosphate + H(+) [RHEA:10932]
